# LOC107409571 targets

Organism: Ziziphus jujuba
Source: PlantRegMap
Method: promoter motif matches that lie in conserved elements or pass the FunTFBS conservation filter

Targets with a functional binding site (FunTFBS) (76):
LOC107431393, LOC107434425, LOC107422360, LOC107410704, LOC107405697, LOC107409137, LOC107418955, LOC107414961, LOC107431186, LOC107420570, LOC107408360, LOC107412277, LOC107427626, LOC107435830, LOC107411762, LOC107403295, LOC107404341, LOC107419110, LOC107430869, LOC107409360, LOC107434232, LOC107419004, LOC107404213, TRNAW-CCA, LOC107412119,
LOC107413047, LOC107423431, LOC107403559, LOC107434105, LOC107422626, LOC107412527, LOC107406993, LOC107428172, LOC107434820, LOC107411214, LOC107429077, LOC107433056, LOC107404642, LOC107412246, LOC107406079, LOC107405650, LOC107430687, LOC107406546, LOC107420173, LOC107430126, LOC107432692, LOC107416853, LOC107417155, LOC107417669, LOC107412499,
LOC107427959, LOC107423860, LOC107433793, LOC107419798, LOC107435824, LOC107416070, LOC107428492, LOC107415214, LOC107429958, LOC107422826, LOC107410607, LOC107422671, LOC107403863, LOC107404953, LOC107423422, LOC107434834, LOC107434615, LOC107423890, LOC107414814, LOC107433712, LOC107423190, LOC107407338, LOC107434819, LOC107435717, LOC107415540,
LOC107430470

Targets with a motif in a conserved element (446):
LOC107403424, LOC107403469, LOC107403617, LOC107403739, LOC107403753, LOC107403787, LOC107403801, LOC107403808, LOC107403860, LOC107403979, LOC107403997, LOC107404089, LOC107404157, LOC107404340, LOC107404529, LOC107404649, LOC107404693, LOC107404745, LOC107404772, LOC107404773, LOC107404913, LOC107405064, LOC107405111, LOC107405112, LOC107405116,
LOC107405117, LOC107405266, LOC107405281, LOC107405319, LOC107405404, LOC107405501, LOC107405618, LOC107405807, LOC107405817, LOC107405905, LOC107406264, LOC107406266, LOC107406295, LOC107406355, LOC107406430, LOC107406487, LOC107406499, LOC107406502, LOC107406622, LOC107406666, LOC107406724, LOC107406808, LOC107406837, LOC107406842, LOC107406848,
LOC107406901, LOC107406963, LOC107407026, LOC107407104, LOC107407116, LOC107407124, LOC107407146, LOC107407171, LOC107407195, LOC107407444, LOC107407605, LOC107407627, LOC107407631, LOC107408254, LOC107409091, LOC107409333, LOC107410235, LOC107410275, LOC107410289, LOC107410299, LOC107410370, LOC107410456, LOC107410565, LOC107410598, LOC107410677,
LOC107410691, LOC107410782, LOC107410944, LOC107411023, LOC107411061, LOC107411124, LOC107411255, LOC107411299, LOC107411368, LOC107411516, LOC107411553, LOC107411638, LOC107411645, LOC107411655, LOC107411656, LOC107411692, LOC107411706, LOC107411746, LOC107411830, LOC107411970, LOC107411978, LOC107411992, LOC107412024, LOC107412060, LOC107412110,
LOC107412184, LOC107412190, LOC107412235, LOC107412303, LOC107412313, LOC107412471, LOC107412473, LOC107412562, LOC107412602, LOC107412953, LOC107413175, LOC107413264, LOC107413273, LOC107413275, LOC107413376, LOC107413542, LOC107413569, LOC107413600, LOC107413624, LOC107413634, LOC107413639, LOC107413652, LOC107413687, LOC107413708, LOC107413720,
LOC107413759, LOC107413791, LOC107413844, LOC107413895, LOC107413946, LOC107413992, LOC107414001, LOC107414017, LOC107414046, LOC107414075, LOC107414148, LOC107414256, LOC107414273, LOC107414324, LOC107414365, LOC107414497, LOC107414540, LOC107414633, LOC107414662, LOC107414790, LOC107414849, LOC107414853, LOC107414953, LOC107415044, LOC107415054,
LOC107415068, LOC107415071, LOC107415112, LOC107415130, LOC107415143, LOC107415153, LOC107415194, LOC107415298, LOC107415299, LOC107415309, LOC107415344, LOC107415348, LOC107415548, LOC107415669, LOC107415710, LOC107415724, LOC107415736, LOC107415758, LOC107415774, LOC107415929, LOC107415950, LOC107416045, LOC107416142, LOC107416152, LOC107416163,
LOC107416167, LOC107416187, LOC107416194, LOC107416504, LOC107416539, LOC107416552, LOC107416559, LOC107416662, LOC107416839, LOC107417068, LOC107417102, LOC107417110, LOC107417303, LOC107417330, LOC107417619, LOC107417621, LOC107417660, LOC107417674, LOC107417707, LOC107417739, LOC107417741, LOC107417767, LOC107417781, LOC107417816, LOC107417835,
LOC107417836, LOC107417866, LOC107417909, LOC107418112, LOC107418172, LOC107418234, LOC107418253, LOC107418277, LOC107418405, LOC107418447, LOC107418541, LOC107418685, LOC107418703, LOC107418941, LOC107419014, LOC107419024, LOC107419066, LOC107419590, LOC107419686, LOC107419693, LOC107419811, LOC107419813, LOC107419881, LOC107419936, LOC107419992,
LOC107420053, LOC107420125, LOC107420129, LOC107420131, LOC107420133, LOC107420149, LOC107420228, LOC107420483, LOC107420489, LOC107420499, LOC107420539, LOC107420563, LOC107420637, LOC107420725, LOC107420757, LOC107420766, LOC107420795, LOC107420849, LOC107420883, LOC107420888, LOC107420931, LOC107420979, LOC107421003, LOC107421012, LOC107421231,
LOC107421275, LOC107421289, LOC107421349, LOC107421353, LOC107421385, LOC107421391, LOC107421416, LOC107421472, LOC107421583, LOC107421700, LOC107421732, LOC107421750, LOC107421796, LOC107422191, LOC107422365, LOC107422366, LOC107422368, LOC107422410, LOC107422508, LOC107422860, LOC107422861, LOC107422864, LOC107422986, LOC107423071, LOC107423184,
LOC107423233, LOC107423302, LOC107423407, LOC107423464, LOC107423518, LOC107423522, LOC107423568, LOC107423611, LOC107423681, LOC107423733, LOC107423762, LOC107423965, LOC107424150, LOC107424368, LOC107424379, LOC107424539, LOC107424746, LOC107424749, LOC107424791, LOC107424800, LOC107424828, LOC107424917, LOC107424934, LOC107424951, LOC107425163,
LOC107425203, LOC107425266, LOC107425289, LOC107425429, LOC107425471, LOC107425497, LOC107425511, LOC107425557, LOC107425633, LOC107425820, LOC107426136, LOC107426206, LOC107426267, LOC107426297, LOC107426340, LOC107426456, LOC107426457, LOC107426473, LOC107426531, LOC107426543, LOC107426587, LOC107426624, LOC107426660, LOC107426779, LOC107426938,
LOC107427001, LOC107427173, LOC107427270, LOC107427404, LOC107427575, LOC107427716, LOC107427840, LOC107427848, LOC107427968, LOC107428052, LOC107428167, LOC107428211, LOC107428229, LOC107428304, LOC107428317, LOC107428384, LOC107428420, LOC107428451, LOC107428560, LOC107428747, LOC107429076, LOC107429087, LOC107429135, LOC107429162, LOC107429328,
LOC107429442, LOC107429521, LOC107429630, LOC107429647, LOC107429851, LOC107429914, LOC107429932, LOC107430049, LOC107430299, LOC107430310, LOC107430322, LOC107430382, LOC107430477, LOC107430614, LOC107430618, LOC107430710, LOC107430836, LOC107430958, LOC107430998, LOC107431013, LOC107431058, LOC107431261, LOC107431262, LOC107431311, LOC107431503,
LOC107431559, LOC107431664, LOC107431675, LOC107431676, LOC107431692, LOC107431721, LOC107431821, LOC107431914, LOC107432017, LOC107432025, LOC107432098, LOC107432421, LOC107432479, LOC107432516, LOC107432528, LOC107432686, LOC107432738, LOC107432878, LOC107432893, LOC107433080, LOC107433113, LOC107433123, LOC107433187, LOC107433201, LOC107433235,
LOC107433249, LOC107433259, LOC107433327, LOC107433516, LOC107433537, LOC107433600, LOC107433653, LOC107433681, LOC107433728, LOC107433792, LOC107433815, LOC107433863, LOC107433925, LOC107433930, LOC107434002, LOC107434016, LOC107434026, LOC107434057, LOC107434086, LOC107434444, LOC107434609, LOC107434616, LOC107434623, LOC107434634, LOC107434780,
LOC107434792, LOC107435085, LOC107435088, LOC107435091, LOC107435098, LOC107435164, LOC107435243, LOC107435324, LOC107435342, LOC107435381, LOC107435400, LOC107435481, LOC107435537, LOC107435606, LOC107435798, LOC107435921, TRNAM-CAU, TRNAN-AUU, TRNAN-GUU, TRNAQ-CUG, TRNAR-CCU
